GDP-L-fucose biosynthesis via de novo pathway in Achromobacter arsenitoxydans SY8

Class: Nucleotide-sugar biosynthesis. Proteins placed by automatic annotation (unreviewed entries).

Sub-pathway: GDP-L-fucose from GDP-alpha-D-mannose
Step 2 of 2: GDP-L-fucose synthase (EC 1.1.1.271). Genes: fcl (KYC_27052, H0FF44)
  GDP-beta-L-fucose + NADP(+) = GDP-4-dehydro-alpha-D-rhamnose + NADPH + H(+) [RHEA:18885]
